A KEGG organism pathway
Organism: Streptomyces rubrolavendulae (Prokaryotes > Bacteria > Actinomycetota > Streptomyces)
The steps and any description are KEGG's general ones. This genome's genes are matched to them by orthology.

[Reactions]
L-Methionine => S-Adenosyl-L-methionine. Orthophosphate + Diphosphate + S-Adenosyl-L-methionine <=> ATP + L-Methionine + H2O (R00177, EC 2.5.1.6). Catalysed by S-adenosylmethionine synthetase: metK (A4G23_00720).
cis-beta-D-Glucosyl-2-hydroxycinnamate => cis-2-Hydroxycinnamate. cis-beta-D-Glucosyl-2-hydroxycinnamate + H2O <=> cis-2-Hydroxycinnamate + D-Glucose (R04998, EC 3.2.1.21). Catalysed by beta-glucosidase: xyl3A (A4G23_00134), bglB (A4G23_01536); beta-glucosidase: A4G23_04458.

The pathway described above: Biosynthesis of various plant secondary metabolites - Streptomyces rubrolavendulae
KEGG pathway srn00999
Class: Metabolism > Biosynthesis of other secondary metabolites
